Organism: Ficus carica

Inferred computationally, by protein orthology, from the curated rice pathway; names of forms and residue numbers follow that pathway's proteins.

Steps (the source gives no order; links and order are inferred where one step's product is used by another):

Step 1. Expression of PRR95
Outputs: Homologues of PRR95
Takes place in: nucleoplasm
Where:
  Homologues of PRR95 = any of FCD_00009690, FCD_00029536
Leads to: step 2

Step 2. Expression of CCA1
Outputs: FCD_00012137
Takes place in: nucleoplasm
Activated by: CK2 alpha:CK2 beta | PIF3:PHYA
Negative regulators: Homologues of PRR73 | Homologues of PRR95 | FCD_00026220
Where:
  CK2 alpha:CK2 beta = complex of FCD_00009883, FCD_00006178
  Homologues of PRR73 = any of FCD_00002434, FCD_00011619
  PIF3:PHYA = complex of Ghost homologue of PIF3, FCD_00015010
Leads to: step 4, step 3

Step 3. Phosphorylation of CCA1
Inputs: FCD_00012137 + ATP
Outputs: ADP + phosphorylated FCD_00012137
Takes place in: nucleoplasm
Catalyst: CK2 alpha:CK2 beta, protein serine/threonine kinase activity (EC 2.7.11.-)
Leads to: step 4

Step 4. Expression of PRR1/TOC1
Outputs: FCD_00014866
Takes place in: nucleoplasm
Negative regulators: FCD_00012137
Leads to: step 5, step 6

Step 5. Expression of CHE
Outputs: FCD_00026220
Takes place in: nucleoplasm
Negative regulators: FCD_00014866
Leads to: step 2

Step 6. ubiquitin mediated degradation of TOC1
Inputs: FCD_00014866
Takes place in: nucleoplasm
Negative regulators: ZTL:GI
Where:
  ZTL:GI = complex of Homologues of ZTL, Ghost homologue of OsGI
  Homologues of ZTL = any of FCD_00024945, FCD_00023573

Step 7. conversion of active PHYA into inactive PHYA
Inputs: FCD_00015010 (active)
Outputs: FCD_00015010 (inactive)
Takes place in: cytosol
Leads to: step 9, step 8

Step 8. conversion of inactive PHYA into active PHYA
Inputs: FCD_00015010 (inactive)
Outputs: FCD_00015010 (active)
Takes place in: cytosol
Leads to: step 9, step 7

Step 9. translocation of PHYA from cytosol to nucleoplasm
Inputs: FCD_00015010 [cytosol]
Outputs: FCD_00015010 [nucleoplasm]

Step 10. conversion of active PHYB into inactive PHYB
Inputs: FCD_00013478 (active)
Outputs: FCD_00013478 (inactive)
Takes place in: cytosol
Activated by: Far-red light
Where:
  Far-red light = photon
Leads to: step 12, step 11

Step 11. conversion of inactive PHYB into active PHYB
Inputs: FCD_00013478 (inactive)
Outputs: FCD_00013478 (active)
Takes place in: cytosol
Activated by: Red light
Where:
  Red light = photon
Leads to: step 12, step 10

Step 12. translocation of PHYB from cytosol to nucleoplasm
Inputs: FCD_00013478 [cytosol]
Outputs: FCD_00013478 [nucleoplasm]

Step 13. Activation of CRY
Outputs: CRY
Takes place in: nucleoplasm
Activated by: Blue light
Where:
  CRY = any of Homologues of CRY1, FCD_00021662
  Homologues of CRY1 = any of FCD_00007871, FCD_00010912
  Blue light = photon
Leads to: step 14

Step 14. Formation of COP1:SPA1 complex
Inputs: Homologues of COP1 + Homologues of SPA1
Outputs: COP1:SPA1
Takes place in: nucleoplasm
Negative regulators: CRY
Where:
  Homologues of COP1 = any of FCD_00029227, FCD_00006017, FCD_00037277
  Homologues of SPA1 = any of FCD_00034961, FCD_00004869
  COP1:SPA1 = complex of Homologues of COP1, Homologues of SPA1
Leads to: step 15

Step 15. ubiquitin mediated degradation of HY5
Inputs: FCD_00007709
Takes place in: nucleoplasm
Negative regulators: COP1:SPA1

Participating genes (22): FCD_00002434, FCD_00004869, FCD_00006017, FCD_00006178, FCD_00007709, FCD_00007871, FCD_00009690, FCD_00009883, FCD_00010912, FCD_00011619, FCD_00012137, FCD_00013478, FCD_00014866, FCD_00015010, FCD_00021662, FCD_00023573, FCD_00024945, FCD_00026220, FCD_00029227, FCD_00029536, FCD_00034961, FCD_00037277

These steps make up the pathway: Circadian rhythm
Plant Reactome R-FCR-8933811; GO: circadian rhythm (GO:0007623)